Organism: Micromonas commoda. Proteins placed by automatic annotation (unreviewed entries).

Sub-pathway: isopentenyl diphosphate from 1-deoxy-D-xylulose 5-phosphate
Step 1 of 6: 1-deoxy-D-xylulose-5-phosphate reductoisomerase (EC 1.1.1.267). Genes: MICPUN_108708 (C1EBF1)
  2-C-methyl-D-erythritol 4-phosphate + NADP(+) = 1-deoxy-D-xylulose 5-phosphate + NADPH + H(+) [RHEA:13717]
Step 4 of 6: 2-C-methyl-D-erythritol 2,4-cyclodiphosphate synthase (EC 4.6.1.12). Genes: MICPUN_113519 (C1FJN6)
  4-CDP-2-C-methyl-D-erythritol 2-phosphate = 2-C-methyl-D-erythritol 2,4-cyclic diphosphate + CMP [RHEA:23864]

Pathway: isopentenyl diphosphate biosynthesis via DXP pathway (isoprenoid biosynthesis) in Micromonas commoda.
